Ubiquinone and other terpenoid-quinone biosynthesis - Hippea maritima
KEGG pathway hmr00130
Organism: Hippea maritima (Prokaryotes > Bacteria > Campylobacterota > Hippea)
The steps and any description are KEGG's general ones. This genome's genes are matched to them by orthology.
Class: Metabolism > Metabolism of cofactors and vitamins

Menaquinone biosynthesis, futalosine pathway (module M00930, partly present):
(1) Chorismate => 3-[(1-Carboxyvinyl)oxy]benzoate. Chorismate <=> 3-[(1-Carboxyvinyl)oxy]benzoate + H2O (R10666, EC 4.2.1.151). Catalysed by chorismate dehydratase: Hipma_1576.
(2) 3-[(1-Carboxyvinyl)oxy]benzoate => 6-Amino-6-deoxyfutalosine. S-Adenosyl-L-methionine + 3-[(1-Carboxyvinyl)oxy]benzoate + H2O <=> 6-Amino-6-deoxyfutalosine + L-Methionine + HCO3- (R10667, EC 2.5.1.120). Catalysed by aminodeoxyfutalosine synthase: Hipma_0825.
(3) 6-Amino-6-deoxyfutalosine => Futalosine. 6-Amino-6-deoxyfutalosine + H2O <=> Futalosine + Ammonia (R10695, EC 3.5.4.40). Catalysed by aminodeoxyfutalosine deaminase: Hipma_0327.
(4) Futalosine => Dehypoxanthine futalosine. Reaction R08587. No gene is listed for this step.
(5) Dehypoxanthine futalosine => Cyclic dehypoxanthine futalosine. Dehypoxanthine futalosine + S-Adenosyl-L-methionine <=> Cyclic dehypoxanthine futalosine + 5'-Deoxyadenosine + L-Methionine (R08588, EC 1.21.98.1). Catalysed by cyclic dehypoxanthinyl futalosine synthase: Hipma_0826.
(6) Cyclic dehypoxanthine futalosine => 1,4-Dihydroxy-6-naphthoate. Cyclic dehypoxanthine futalosine <=> 1,4-Dihydroxy-6-naphthoate + Glycerone (R08589, EC 4.1.99.29). Catalysed by 5,8-dihydroxy-2-naphthoate synthase: Hipma_0619.

Further reactions:
* 4-Hydroxybenzoate + all-trans-Polyprenyl diphosphate => 4-Hydroxy-3-polyprenylbenzoate. all-trans-Polyprenyl diphosphate + 4-Hydroxybenzoate <=> 4-Hydroxy-3-polyprenylbenzoate + Diphosphate (R05000, EC 2.5.1.39). Catalysed by 4-hydroxybenzoate polyprenyltransferase: Hipma_1500.
* 2-Methoxy-6-all-trans-polyprenyl-1,4-benzoquinol => 5-Methoxy-2-methyl-3-(all-trans-polyprenyl)benzene-1,4-diol. S-Adenosyl-L-methionine + 2-Methoxy-6-all-trans-polyprenyl-1,4-benzoquinol <=> S-Adenosyl-L-homocysteine + 5-Methoxy-2-methyl-3-(all-trans-polyprenyl)benzene-1,4-diol (R09737, EC 2.1.1.201). Catalysed by demethylmenaquinone methyltransferase / 2-methoxy-6-polyprenyl-1,4-benzoquinol methylase: Hipma_0337.
* Demethylmenaquinol => Menaquinol. Demethylmenaquinol + S-Adenosyl-L-methionine <=> Menaquinol + S-Adenosyl-L-homocysteine (R09736, EC 2.1.1.163). Catalysed by demethylmenaquinone methyltransferase / 2-methoxy-6-polyprenyl-1,4-benzoquinol methylase: Hipma_0337.
* 4-Hydroxy-3-polyprenylbenzoate => 2-Polyprenylphenol. 2-Polyprenylphenol + CO2 <=> 4-Hydroxy-3-polyprenylbenzoate (R04985, EC 4.1.1.98). Catalysed by 4-hydroxy-3-polyprenylbenzoate decarboxylase: Hipma_1542; flavin prenyltransferase: Hipma_0726.
* 2-Polyprenyl-6-methoxy-1,4-benzoquinone + S-Adenosyl-L-methionine <=> 2-Polyprenyl-3-methyl-6-methoxy-1,4-benzoquinone + S-Adenosyl-L-homocysteine (R08774). Catalysed by demethylmenaquinone methyltransferase / 2-methoxy-6-polyprenyl-1,4-benzoquinol methylase: Hipma_0337.
